AGORA2 Leptotrichia hongkongensis JMUB5056: Butanoate metabolism
Organism: Leptotrichia hongkongensis JMUB5056
3 reactions and 5 genes.
Reactions are grouped by the subsystem they have in other AGORA2 strains.

reaction | equation | compartment | EC | gene rule | PMID
R R butanediol dehydrogenase | R R 2 3 Butanediol + NAD+ <-> (R)-Acetoin + H+ + NADH | cytoplasm | 1.1.1.4 | Leptotrichia_hongkongensis_JMUB5056__.RAST.CDS.1693 | -
acetoin dehydrogenase complex | (R)-Acetoin + CoA + NAD+ <-> Acetaldehyde + Acetyl-CoA + H+ + NADH | cytoplasm | 2.3.1.190 | Leptotrichia_hongkongensis_JMUB5056__.RAST.CDS.303 and Leptotrichia_hongkongensis_JMUB5056__.RAST.CDS.301 and Leptotrichia_hongkongensis_JMUB5056__.RAST.CDS.300 and Leptotrichia_hongkongensis_JMUB5056__.RAST.CDS.302 | -
(S,S)-Butane-2,3-diol:NAD+ oxidoreductase | (S,S)-2,3-Butanediol + NAD+ <-> (S)-Acetoin + H+ + NADH | cytoplasm | 1.1.1.76 | Leptotrichia_hongkongensis_JMUB5056__.RAST.CDS.1693 | -